Glycerophospholipid metabolism in Streptomyces roseochromogenus subsp. oscitans DS 12.976

Class: Membrane lipid metabolism. Proteins placed by automatic annotation (unreviewed entries).

Member: glycerol-3-phosphate dehydrogenase [NAD(P)(+)] (EC 1.1.1.94); glycerol-3-phosphate dehydrogenase (NAD(+)) (EC 1.1.1.8). Genes: gpsA (M878_45810, V6JDK0), gpsA (M878_30855, V6JWV7), gpsA (M878_12430, V6KNF4)
  sn-glycerol 3-phosphate + NAD(+) = dihydroxyacetone phosphate + NADH + H(+) [RHEA:11092]
  sn-glycerol 3-phosphate + NADP(+) = dihydroxyacetone phosphate + NADPH + H(+) [RHEA:11096]
